UDP-alpha-D-xylose biosynthesis in Tetradesmus obliquus

Class: Nucleotide-sugar biosynthesis. Proteins placed by automatic annotation (unreviewed entries).

Other members. Genes: BQ4739_LOCUS12718 (A0A383W501)
